Glycerol degradation via glycerol kinase pathway in Tepidicella xavieri

Class: Polyol metabolism. Proteins placed by automatic annotation (unreviewed entries).

Sub-pathway: sn-glycerol 3-phosphate from glycerol
Step 1 of 1: glycerol kinase (EC 2.7.1.30). Genes: glpK (DFR43_10955, A0A4R6UCJ7)
  glycerol + ATP = sn-glycerol 3-phosphate + ADP + H(+) [RHEA:21644]
